Glycerophospholipid metabolism in Caloranaerobacter ferrireducens DY22619
Subsystem of EMBL GEMs Caloranaerobacter ferrireducens DY22619, a genome-scale metabolic model of Caloranaerobacter ferrireducens DY22619. It holds 97 reactions and 14 genes.
The model file names no subsystems; reactions are grouped by the subsystem or pathway that their identifiers have in BiGG, VMH, KEGG or MetaCyc, so a group may be only a fragment of its pathway.

reaction | equation | compartment | EC | gene rule | PMID
2-acyl-glycerophospho-ethanolamine acyltransferase (n-C14:1) | 2-Acyl-sn-glycero-3-phosphoethanolamine (n-C14:1) + ATP + Tetradecenoate (n-C14:1) → AMP + Phosphatidylethanolamine (ditetradec-7-enoyl, n-C14:1) + Diphosphate | cytosol | - | WP_069649839.1 | -
2-acyl-glycerophospho-ethanolamine acyltransferase (n-C16:0) | 2-Acyl-sn-glycero-3-phosphoethanolamine (n-C16:0) + ATP + Hexadecanoate (n-C16:0) → AMP + Phosphatidylethanolamine (dihexadecanoyl, n-C16:0) + Diphosphate | cytosol | 2.3.1.40 | WP_069649839.1 | -
2-acyl-glycerophospho-glycerol acyltransferase (n-C12:0) | 2-Acyl-sn-glycero-3-phosphoglycerol (n-C12:0) + ATP + Dodecanoate (n-C12:0) → AMP + Phosphatidylglycerol (didodecanoyl, n-C12:0) + Diphosphate | cytosol | - | WP_069649839.1 | -
2-acyl-glycerophospho-glycerol acyltransferase (n-C14:0) | 2-Acyl-sn-glycero-3-phosphoglycerol (n-C14:0) + ATP + Tetradecanoate (n-C14:0) → AMP + Phosphatidylglycerol (ditetradecanoyl, n-C14:0) + Diphosphate | cytosol | - | WP_069649839.1 | -
2-acyl-glycerophospho-glycerol acyltransferase (n-C14:1) | 2-Acyl-sn-glycero-3-phosphoglycerol (n-C14:1) + ATP + Tetradecenoate (n-C14:1) → AMP + Phosphatidylglycerol (ditetradec-7-enoyl, n-C14:1) + Diphosphate | cytosol | - | WP_069649839.1 | -
2-acyl-glycerophospho-glycerol acyltransferase (n-C16:0) | 2-Acyl-sn-glycero-3-phosphoglycerol (n-C16:0) + ATP + Hexadecanoate (n-C16:0) → AMP + Phosphatidylglycerol (dihexadecanoyl, n-C16:0) + Diphosphate | cytosol | - | WP_069649839.1 | -
2-acyl-glycerophospho-glycerol acyltransferase (n-C18:0) | 2-Acyl-sn-glycero-3-phosphoglycerol (n-C18:0) + ATP + Octadecanoate (n-C18:0) → AMP + Phosphatidylglycerol (dioctadecanoyl, n-C18:0) + Diphosphate | cytosol | - | WP_069649839.1 | -
2-acyl-glycerophospho-glycerol acyltransferase (n-C18:1) | 2-Acyl-sn-glycero-3-phosphoglycerol (n-C18:1) + ATP + Octadecenoate (n-C18:1) → AMP + Phosphatidylglycerol (dioctadec-11-enoyl, n-C18:1) + Diphosphate | cytosol | - | WP_069649839.1 | -
Diacylglycerol kinase (n-C12:0) | 1,2-Diacyl-sn-glycerol (didodecanoyl, n-C12:0) + ATP → ADP + H+ + 1,2-didodecanoyl-sn-glycerol 3-phosphate | cytosol | - | WP_069649176.1 or WP_069649333.1 | -
CDP-diacylglycerol synthetase (n-C12:0) | CTP + H+ + 1,2-didodecanoyl-sn-glycerol 3-phosphate → CDP-1,2-didodecanoylglycerol + Diphosphate | cytosol | 2.7.7.41 | WP_069649562.1 or WP_069649755.1 | -
Phosphatidylglycerol synthase (n-C12:0) | CDP-1,2-didodecanoylglycerol + Glycerol 3-phosphate → CMP + H+ + Phosphatidylglycerophosphate (didodecanoyl, n-C12:0) | cytosol | 2.7.8.5 | WP_069649549.1 or WP_069649980.1 | -
Phosphatidylserine syntase (n-C12:0) | CDP-1,2-didodecanoylglycerol + L-Serine → CMP + H+ + Phosphatidylserine (didodecanoyl, n-C12:0) | cytosol | 2.7.8.8 | WP_069649079.1 | -
Phosphatidylserine decarboxylase (n-C12:0) | H+ + Phosphatidylserine (didodecanoyl, n-C12:0) → CO2 + Phosphatidylethanolamine (didodecanoyl, n-C12:0) | cytosol | 4.1.1.65 | WP_069649078.1 | -
Diacylglycerol kinase (n-C14:0) | 1,2-Diacyl-sn-glycerol (ditetradecanoyl, n-C14:0) + ATP → ADP + H+ + 1,2-ditetradecanoyl-sn-glycerol 3-phosphate | cytosol | - | WP_069649176.1 or WP_069649333.1 | -
CDP-diacylglycerol synthetase (n-C14:0) | CTP + H+ + 1,2-ditetradecanoyl-sn-glycerol 3-phosphate → CDP-1,2-ditetradecanoylglycerol + Diphosphate | cytosol | 2.7.7.41 | WP_069649562.1 or WP_069649755.1 | -
Phosphatidylglycerol synthase (n-C14:0) | CDP-1,2-ditetradecanoylglycerol + Glycerol 3-phosphate → CMP + H+ + Phosphatidylglycerophosphate (ditetradecanoyl, n-C14:0) | cytosol | - | WP_069649549.1 or WP_069649980.1 | -
Phosphatidylserine syntase (n-C14:0) | CDP-1,2-ditetradecanoylglycerol + L-Serine → CMP + H+ + Phosphatidylserine (ditetradecanoyl, n-C14:0) | cytosol | - | WP_069649079.1 | -
Phosphatidylserine decarboxylase (n-C14:0) | H+ + Phosphatidylserine (ditetradecanoyl, n-C14:0) → CO2 + Phosphatidylethanolamine (ditetradecanoyl, n-C14:0) | cytosol | - | WP_069649078.1 | -
Diacylglycerol kinase (n-C14:1) | 1,2-Diacyl-sn-glycerol (ditetradec-7-enoyl, n-C14:1) + ATP → ADP + H+ + 1,2-ditetradec-7-enoyl-sn-glycerol 3-phosphate | cytosol | - | WP_069649176.1 | -
CDP-diacylglycerol synthetase (n-C14:1) | CTP + H+ + 1,2-ditetradec-7-enoyl-sn-glycerol 3-phosphate → CDP-1,2-ditetradec-7-enoylglycerol + Diphosphate | cytosol | 2.7.7.41 | WP_069649755.1 | -
Phosphatidylglycerol synthase (n-C14:1) | CDP-1,2-ditetradec-7-enoylglycerol + Glycerol 3-phosphate → CMP + H+ + Phosphatidylglycerophosphate (ditetradec-7-enoyl, n-C14:1) | cytosol | - | WP_069649980.1 | -
Diacylglycerol kinase (n-C16:0) | 1,2-Diacyl-sn-glycerol (dihexadecanoyl, n-C16:0) + ATP → ADP + H+ + 1,2-dihexadecanoyl-sn-glycerol 3-phosphate | cytosol | 2.7.1.107 | WP_069649176.1 or WP_069649333.1 | -
CDP-diacylglycerol synthetase (n-C16:0) | CTP + H+ + 1,2-dihexadecanoyl-sn-glycerol 3-phosphate → CDP-1,2-dihexadecanoylglycerol + Diphosphate | cytosol | 2.7.7.41 | WP_069649562.1 or WP_069649755.1 | -
Phosphatidylglycerol synthase (n-C16:0) | CDP-1,2-dihexadecanoylglycerol + Glycerol 3-phosphate → CMP + H+ + Phosphatidylglycerophosphate (dihexadecanoyl, n-C16:0) | cytosol | 2.7.8.5 | WP_069649549.1 or WP_069649980.1 | -
Phosphatidylserine syntase (n-C16:0) | CDP-1,2-dihexadecanoylglycerol + L-Serine → CMP + H+ + Phosphatidylserine (dihexadecanoyl, n-C16:0) | cytosol | 2.7.8.8 | WP_069649079.1 | -
Phosphatidylserine decarboxylase (n-C16:0) | H+ + Phosphatidylserine (dihexadecanoyl, n-C16:0) → CO2 + Phosphatidylethanolamine (dihexadecanoyl, n-C16:0) | cytosol | 4.1.1.65 | WP_069649078.1 | -
Diacylglycerol kinase (n-C16:1) | 1,2-Diacyl-sn-glycerol (dihexadec-9-enoyl, n-C16:1) + ATP → ADP + H+ + 1,2-dihexadec-9-enoyl-sn-glycerol 3-phosphate | cytosol | - | WP_069649176.1 or WP_069649333.1 | -
CDP-diacylglycerol synthetase (n-C16:1) | CTP + H+ + 1,2-dihexadec-9-enoyl-sn-glycerol 3-phosphate → CDP-1,2-dihexadec-9-enoylglycerol + Diphosphate | cytosol | 2.7.7.41 | WP_069649562.1 or WP_069649755.1 | -
Phosphatidylserine syntase (n-C16:1) | CDP-1,2-dihexadec-9-enoylglycerol + L-Serine → CMP + H+ + Phosphatidylserine (dihexadec-9-enoyl, n-C16:1) | cytosol | 2.7.8.8 | WP_069649079.1 | -
Phosphatidylserine decarboxylase (n-C16:1) | H+ + Phosphatidylserine (dihexadec-9-enoyl, n-C16:1) → CO2 + Phosphatidylethanolamine (dihexadec-9enoyl, n-C16:1) | cytosol | 4.1.1.65 | WP_069649078.1 | -
Diacylglycerol kinase (n-C18:0) | 1,2-Diacyl-sn-glycerol (dioctadecanoyl, n-C18:0) + ATP → ADP + H+ + 1,2-dioctadecanoyl-sn-glycerol 3-phosphate | cytosol | - | WP_069649176.1 or WP_069649333.1 | -
CDP-diacylglycerol synthetase (n-C18:0) | CTP + H+ + 1,2-dioctadecanoyl-sn-glycerol 3-phosphate → CDP-1,2-dioctadecanoylglycerol + Diphosphate | cytosol | 2.7.7.41 | WP_069649562.1 or WP_069649755.1 | -
Phosphatidylglycerol synthase (n-C18:0) | CDP-1,2-dioctadecanoylglycerol + Glycerol 3-phosphate → CMP + H+ + Phosphatidylglycerophosphate (dioctadecanoyl, n-C18:0) | cytosol | 2.7.8.5 | WP_069649549.1 or WP_069649980.1 | -
Phosphatidylserine syntase (n-C18:0) | CDP-1,2-dioctadecanoylglycerol + L-Serine → CMP + H+ + Phosphatidylserine (dioctadecanoyl, n-C18:0) | cytosol | 2.7.8.8 | WP_069649079.1 | -
Phosphatidylserine decarboxylase (n-C18:0) | H+ + Phosphatidylserine (dioctadecanoyl, n-C18:0) → CO2 + Phosphatidylethanolamine (dioctadecanoyl, n-C18:0) | cytosol | 4.1.1.65 | WP_069649078.1 | -
Diacylglycerol kinase (n-C18:1) | 1,2-Diacyl-sn-glycerol (dioctadec-11-enoyl, n-C18:1) + ATP → ADP + H+ + 1,2-dioctadec-11-enoyl-sn-glycerol 3-phosphate | cytosol | - | WP_069649176.1 or WP_069649333.1 | -
CDP-diacylglycerol synthetase (n-C18:1) | CTP + H+ + 1,2-dioctadec-11-enoyl-sn-glycerol 3-phosphate → CDP-1,2-dioctadec-11-enoylglycerol + Diphosphate | cytosol | 2.7.7.41 | WP_069649562.1 or WP_069649755.1 | -
Phosphatidylglycerol synthase (n-C18:1) | CDP-1,2-dioctadec-11-enoylglycerol + Glycerol 3-phosphate → CMP + H+ + Phosphatidylglycerophosphate (dioctadec-11-enoyl, n-C18:1) | cytosol | 2.7.8.5 | WP_069649549.1 or WP_069649980.1 | -
Phosphatidylserine syntase (n-C18:1) | CDP-1,2-dioctadec-11-enoylglycerol + L-Serine → CMP + H+ + Phosphatidylserine (dioctadec-11-enoyl, n-C18:1) | cytosol | 2.7.8.8 | WP_069649079.1 | -
Phosphatidylserine decarboxylase (n-C18:1) | H+ + Phosphatidylserine (dioctadec-11-enoyl, n-C18:1) → CO2 + Phosphatidylethanolamine (dioctadec-11-enoyl, n-C18:1) | cytosol | 4.1.1.65 | WP_069649078.1 | -
Glycerol-3-phosphate acyltransferase (C12:0) | Dodecanoyl-ACP (n-C12:0ACP) + Glycerol 3-phosphate → 1-dodecanoyl-sn-glycerol 3-phosphate + Acyl carrier protein | cytosol | 2.3.1.15 | WP_069650231.1 | -
1-tetradecanoyl-sn-glycerol 3-phosphate O-acyltransferase (n-C12:0) | 1-dodecanoyl-sn-glycerol 3-phosphate + Dodecanoyl-ACP (n-C12:0ACP) → Acyl carrier protein + 1,2-didodecanoyl-sn-glycerol 3-phosphate | cytosol | 2.3.1.51 | - | -
Glycerol-3-phosphate acyltransferase (C14:0) | Glycerol 3-phosphate + Myristoyl-ACP (n-C14:0ACP) → 1-tetradecanoyl-sn-glycerol 3-phosphate + Acyl carrier protein | cytosol | 2.3.1.15 | WP_069650231.1 | -
1-tetradecanoyl-sn-glycerol 3-phosphate O-acyltransferase (n-C14:0) | 1-tetradecanoyl-sn-glycerol 3-phosphate + Myristoyl-ACP (n-C14:0ACP) → Acyl carrier protein + 1,2-ditetradecanoyl-sn-glycerol 3-phosphate | cytosol | 2.3.1.51 | - | -
Glycerol-3-phosphate acyltransferase (C16:0) | Glycerol 3-phosphate + Palmitoyl-ACP (n-C16:0ACP) → 1-hexadecanoyl-sn-glycerol 3-phosphate + Acyl carrier protein | cytosol | 2.3.1.15 | WP_069650183.1 or WP_069650231.1 | -
1-hexadecanoyl-sn-glycerol 3-phosphate O-acyltransferase (n-C16:0) | 1-hexadecanoyl-sn-glycerol 3-phosphate + Palmitoyl-ACP (n-C16:0ACP) → Acyl carrier protein + 1,2-dihexadecanoyl-sn-glycerol 3-phosphate | cytosol | 2.3.1.51 | WP_069649523.1 | -
Glycerol-3-phosphate acyltransferase (C16:1) | Glycerol 3-phosphate + Cis-hexadec-9-enoyl-[acyl-carrier protein] (n-C16:1) → 1-hexadec-9-enoyl-sn-glycerol 3-phosphate + Acyl carrier protein | cytosol | 2.3.1.15 | WP_069650183.1 or WP_069650231.1 | -
1-hexadec-7-enoyl-sn-glycerol 3-phosphate O-acyltransferase (n-C16:1) | 1-hexadec-9-enoyl-sn-glycerol 3-phosphate + Cis-hexadec-9-enoyl-[acyl-carrier protein] (n-C16:1) → Acyl carrier protein + 1,2-dihexadec-9-enoyl-sn-glycerol 3-phosphate | cytosol | 2.3.1.51 | WP_069649523.1 | -
Glycerol-3-phosphate acyltransferase (C18:0) | Glycerol 3-phosphate + Octadecanoyl-ACP (n-C18:0ACP) → 1-octadecanoyl-sn-glycerol 3-phosphate + Acyl carrier protein | cytosol | 2.3.1.15 | WP_069650183.1 or WP_069650231.1 | -
1-octadecanoyl-sn-glycerol 3-phosphate O-acyltransferase (n-C18:0) | 1-octadecanoyl-sn-glycerol 3-phosphate + Octadecanoyl-ACP (n-C18:0ACP) → Acyl carrier protein + 1,2-dioctadecanoyl-sn-glycerol 3-phosphate | cytosol | 2.3.1.51 | WP_069649523.1 | -
Glycerol-3-phosphate acyltransferase (C18:1) | Glycerol 3-phosphate + Cis-octadec-11-enoyl-[acyl-carrier protein] (n-C18:1) → 1-octadec-11-enoyl-sn-glycerol 3-phosphate + Acyl carrier protein | cytosol | 2.3.1.15 | WP_069650183.1 or WP_069650231.1 | -
1-octadec-7-enoyl-sn-glycerol 3-phosphate O-acyltransferase (n-C18:1) | 1-octadec-11-enoyl-sn-glycerol 3-phosphate + Cis-octadec-11-enoyl-[acyl-carrier protein] (n-C18:1) → Acyl carrier protein + 1,2-dioctadec-11-enoyl-sn-glycerol 3-phosphate | cytosol | 2.3.1.51 | WP_069649523.1 | -
Glycerol-3-phosphate dehydrogenase (NAD) | Glycerol 3-phosphate + NAD+ ⇌ Dihydroxyacetone phosphate + H+ + NADH | cytosol | 1.1.1.94 | WP_069650184.1 or WP_083238720.1 | -
Phosphatidate phosphatase (periplasmic, n-C16:0) | H2O + 1,2-dihexadecanoyl-sn-glycerol 3-phosphate → 1,2-Diacyl-sn-glycerol (dihexadecanoyl, n-C16:0) + Phosphate | periplasm | 3.1.3.4 | - | -
Phosphatidate phosphatase (periplasmic, n-C16:1) | H2O + 1,2-dihexadec-9-enoyl-sn-glycerol 3-phosphate → 1,2-Diacyl-sn-glycerol (dihexadec-9-enoyl, n-C16:1) + Phosphate | periplasm | - | - | -
Phosphatidylglycerol phosphate phosphatase (periplasm, n-C14:0) | H2O + Phosphatidylglycerophosphate (didodecanoyl, n-C12:0) → Phosphatidylglycerol (didodecanoyl, n-C12:0) + Phosphate | periplasm | 3.1.3.27 | - | -
Cardiolipin synthase (periplasmic, n-C12:0) | 2 Phosphatidylglycerol (didodecanoyl, n-C12:0) ⇌ Cardiolipin (tetradodecanoyl, n-C12:0) + Glycerol | periplasm | - | - | -
Cardiolipin hydrolase (periplasm, n-C12:0) | Cardiolipin (tetradodecanoyl, n-C12:0) + H2O → H+ + 1,2-didodecanoyl-sn-glycerol 3-phosphate + Phosphatidylglycerol (didodecanoyl, n-C12:0) | periplasm | - | - | -
Phosphatidate phosphatase (periplasmic, n-C12:0) | H2O + 1,2-didodecanoyl-sn-glycerol 3-phosphate → 1,2-Diacyl-sn-glycerol (didodecanoyl, n-C12:0) + Phosphate | periplasm | - | - | -
Phospholipase A1 (phosphatidylglycerol, n-C12:0) (periplasm) | H2O + Phosphatidylglycerol (didodecanoyl, n-C12:0) → 2-Acyl-sn-glycero-3-phosphoglycerol (n-C12:0) + Dodecanoate (n-C12:0) + H+ | periplasm | - | - | -
Cardiolipin synthase (periplasmic, n-C14:0) | 2 Phosphatidylglycerol (ditetradecanoyl, n-C14:0) ⇌ Cardiolipin (tetratetradecanoyl, n-C14:0) + Glycerol | periplasm | - | - | -
Cardiolipin hydrolase (periplasm, n-C14:0) | Cardiolipin (tetratetradecanoyl, n-C14:0) + H2O → H+ + 1,2-ditetradecanoyl-sn-glycerol 3-phosphate + Phosphatidylglycerol (ditetradecanoyl, n-C14:0) | periplasm | - | - | -
Phosphatidate phosphatase (periplasmic, n-C14:0) | H2O + 1,2-ditetradecanoyl-sn-glycerol 3-phosphate → 1,2-Diacyl-sn-glycerol (ditetradecanoyl, n-C14:0) + Phosphate | periplasm | - | - | -
Phospholipase A1 (phosphatidylglycerol, n-C14:0) (periplasm) | H2O + Phosphatidylglycerol (ditetradecanoyl, n-C14:0) → 2-Acyl-sn-glycero-3-phosphoglycerol (n-C14:0) + H+ + Tetradecanoate (n-C14:0) | periplasm | - | - | -
Cardiolipin synthase (periplasmic, n-C14:1) | 2 Phosphatidylglycerol (ditetradec-7-enoyl, n-C14:1) ⇌ Cardiolipin (tetratetradec-7-enoyl, n-C14:1) + Glycerol | periplasm | - | - | -
Cardiolipin hydrolase (periplasm, n-C14:1) | Cardiolipin (tetratetradec-7-enoyl, n-C14:1) + H2O → H+ + 1,2-ditetradec-7-enoyl-sn-glycerol 3-phosphate + Phosphatidylglycerol (ditetradec-7-enoyl, n-C14:1) | periplasm | - | - | -
Phosphatidate phosphatase (periplasmic, n-C14:1) | H2O + 1,2-ditetradec-7-enoyl-sn-glycerol 3-phosphate → 1,2-Diacyl-sn-glycerol (ditetradec-7-enoyl, n-C14:1) + Phosphate | periplasm | - | - | -
Phospholipase A1 (phosphatidylglycerol, n-C14:1) (periplasm) | H2O + Phosphatidylglycerol (ditetradec-7-enoyl, n-C14:1) → 2-Acyl-sn-glycero-3-phosphoglycerol (n-C14:1) + H+ + Tetradecenoate (n-C14:1) | periplasm | - | - | -
Cardiolipin synthase (periplasmic, n-C18:0) | 2 Phosphatidylglycerol (dioctadecanoyl, n-C18:0) ⇌ Cardiolipin (tetraoctadecanoyl, n-C18:0) + Glycerol | periplasm | - | - | -
Cardiolipin hydrolase (periplasm, n-C18:0) | Cardiolipin (tetraoctadecanoyl, n-C18:0) + H2O → H+ + 1,2-dioctadecanoyl-sn-glycerol 3-phosphate + Phosphatidylglycerol (dioctadecanoyl, n-C18:0) | periplasm | - | - | -
Phosphatidate phosphatase (periplasmic, n-C18:0) | H2O + 1,2-dioctadecanoyl-sn-glycerol 3-phosphate → 1,2-Diacyl-sn-glycerol (dioctadecanoyl, n-C18:0) + Phosphate | periplasm | - | - | -
Phospholipase A1 (phosphatidylglycerol, n-C18:0) (periplasm) | H2O + Phosphatidylglycerol (dioctadecanoyl, n-C18:0) → 2-Acyl-sn-glycero-3-phosphoglycerol (n-C18:0) + H+ + Octadecanoate (n-C18:0) | periplasm | - | - | -
Cardiolipin synthase (periplasmic, n-C18:1) | 2 Phosphatidylglycerol (dioctadec-11-enoyl, n-C18:1) ⇌ Cardiolipin (tetraoctadec-11-enoyl, n-C18:1) + Glycerol | periplasm | - | - | -
Cardiolipin hydrolase (periplasm, n-C18:1) | Cardiolipin (tetraoctadec-11-enoyl, n-C18:1) + H2O → H+ + 1,2-dioctadec-11-enoyl-sn-glycerol 3-phosphate + Phosphatidylglycerol (dioctadec-11-enoyl, n-C18:1) | periplasm | - | - | -
Phosphatidate phosphatase (periplasmic, n-C18:1) | H2O + 1,2-dioctadec-11-enoyl-sn-glycerol 3-phosphate → 1,2-Diacyl-sn-glycerol (dioctadec-11-enoyl, n-C18:1) + Phosphate | periplasm | - | - | -
Phospholipase A1 (phosphatidylglycerol, n-C18:1) (periplasm) | H2O + Phosphatidylglycerol (dioctadec-11-enoyl, n-C18:1) → 2-Acyl-sn-glycero-3-phosphoglycerol (n-C18:1) + H+ + Octadecenoate (n-C18:1) | periplasm | - | - | -
Phosphatidylglycerol phosphate phosphatase (periplasm, n-C14:0) | H2O + Phosphatidylglycerophosphate (ditetradecanoyl, n-C14:0) → Phosphatidylglycerol (ditetradecanoyl, n-C14:0) + Phosphate | periplasm | - | - | -
Phosphatidylglycerol phosphate phosphatase (periplasm, n-C14:1) | H2O + Phosphatidylglycerophosphate (ditetradec-7-enoyl, n-C14:1) → Phosphatidylglycerol (ditetradec-7-enoyl, n-C14:1) + Phosphate | periplasm | - | - | -
Phosphatidylglycerol phosphate phosphatase (periplasm, n-C16:0) | H2O + Phosphatidylglycerophosphate (dihexadecanoyl, n-C16:0) → Phosphatidylglycerol (dihexadecanoyl, n-C16:0) + Phosphate | periplasm | 3.1.3.27 | - | -
Phospholipase A1 (phosphatidylglycerol, n-C16:0) (periplasm) | H2O + Phosphatidylglycerol (dihexadecanoyl, n-C16:0) → 2-Acyl-sn-glycero-3-phosphoglycerol (n-C16:0) + H+ + Hexadecanoate (n-C16:0) | periplasm | - | - | -
Phospholipase A2 (phosphatidylglycerol, n-C16:0) (periplasm) | H2O + Phosphatidylglycerol (dihexadecanoyl, n-C16:0) → 1-Acyl-sn-glycero-3-phosphoglycerol (n-C16:0) + H+ + Hexadecanoate (n-C16:0) | periplasm | - | - | -
Lysophospholipase L1 (2-acylglycerophosphoglycerol, n-C16:0) (periplasm) | 1-Acyl-sn-glycero-3-phosphoglycerol (n-C16:0) + H2O → Glycerophosphoglycerol + H+ + Hexadecanoate (n-C16:0) | periplasm | - | - | -
Phosphatidylglycerol phosphate phosphatase (periplasm, n-C18:0) | H2O + Phosphatidylglycerophosphate (dioctadecanoyl, n-C18:0) → Phosphatidylglycerol (dioctadecanoyl, n-C18:0) + Phosphate | periplasm | 3.1.3.27 | - | -
Phosphatidylglycerol phosphate phosphatase (periplasm, n-C18:1) | H2O + Phosphatidylglycerophosphate (dioctadec-11-enoyl, n-C18:1) → Phosphatidylglycerol (dioctadec-11-enoyl, n-C18:1) + Phosphate | periplasm | 3.1.3.27 | - | -
Phospholipase A1 (phosphatidylethanolamine, n-C14:1) (periplasm) | H2O + Phosphatidylethanolamine (ditetradec-7-enoyl, n-C14:1) → 2-Acyl-sn-glycero-3-phosphoethanolamine (n-C14:1) + H+ + Tetradecenoate (n-C14:1) | periplasm | - | - | -
Phospholipase A2 (phosphatidylethanolamine, n-C12:0) (periplasm) | H2O + Phosphatidylethanolamine (didodecanoyl, n-C12:0) → 1-Acyl-sn-glycero-3-phosphoethanolamine (n-C12:0) + Dodecanoate (n-C12:0) + H+ | periplasm | - | - | -
Lysophospholipase L1 (2-acylglycerophosphoethanolamine, n-C12:0) (periplasm) | 1-Acyl-sn-glycero-3-phosphoethanolamine (n-C12:0) + H2O → Dodecanoate (n-C12:0) + Sn-Glycero-3-phosphoethanolamine + H+ | periplasm | - | - | -
Phospholipase A2 (phosphatidylethanolamine, n-C14:0) (periplasm) | H2O + Phosphatidylethanolamine (ditetradecanoyl, n-C14:0) → 1-Acyl-sn-glycero-3-phosphoethanolamine (n-C14:0) + H+ + Tetradecanoate (n-C14:0) | periplasm | - | - | -
Lysophospholipase L1 (2-acylglycerophosphoethanolamine, n-C14:0) (periplasm) | 1-Acyl-sn-glycero-3-phosphoethanolamine (n-C14:0) + H2O → Sn-Glycero-3-phosphoethanolamine + H+ + Tetradecanoate (n-C14:0) | periplasm | - | - | -
Phospholipase A2 (phosphatidylethanolamine, n-C16:0) (periplasm) | H2O + Phosphatidylethanolamine (dihexadecanoyl, n-C16:0) → 1-Acyl-sn-glycero-3-phosphoethanolamine (n-C16:0) + H+ + Hexadecanoate (n-C16:0) | periplasm | - | - | -
Lysophospholipase L1 (2-acylglycerophosphoethanolamine, n-C16:0) (periplasm) | 1-Acyl-sn-glycero-3-phosphoethanolamine (n-C16:0) + H2O → Sn-Glycero-3-phosphoethanolamine + H+ + Hexadecanoate (n-C16:0) | periplasm | - | - | -
Phospholipase A2 (phosphatidylethanolamine, n-C16:1) (periplasm) | H2O + Phosphatidylethanolamine (dihexadec-9enoyl, n-C16:1) → 1-Acyl-sn-glycero-3-phosphoethanolamine (n-C16:1) + H+ + Hexadecenoate (n-C16:1) | periplasm | - | - | -
Lysophospholipase L1 (2-acylglycerophosphoethanolamine, n-C16:1) (periplasm) | 1-Acyl-sn-glycero-3-phosphoethanolamine (n-C16:1) + H2O → Sn-Glycero-3-phosphoethanolamine + H+ + Hexadecenoate (n-C16:1) | periplasm | - | - | -
Phospholipase A2 (phosphatidylethanolamine, n-C18:0) (periplasm) | H2O + Phosphatidylethanolamine (dioctadecanoyl, n-C18:0) → 1-Acyl-sn-glycero-3-phosphoethanolamine (n-C18:0) + H+ + Octadecanoate (n-C18:0) | periplasm | - | - | -
Lysophospholipase L1 (2-acylglycerophosphoethanolamine, n-C18:0) (periplasm) | 1-Acyl-sn-glycero-3-phosphoethanolamine (n-C18:0) + H2O → Sn-Glycero-3-phosphoethanolamine + H+ + Octadecanoate (n-C18:0) | periplasm | - | - | -
Phospholipase A2 (phosphatidylethanolamine, n-C18:1) (periplasm) | H2O + Phosphatidylethanolamine (dioctadec-11-enoyl, n-C18:1) → 1-Acyl-sn-glycero-3-phosphoethanolamine (n-C18:1) + H+ + Octadecenoate (n-C18:1) | periplasm | - | - | -
Lysophospholipase L1 (2-acylglycerophosphoethanolamine, n-C18:1) (periplasm) | 1-Acyl-sn-glycero-3-phosphoethanolamine (n-C18:1) + H2O → Sn-Glycero-3-phosphoethanolamine + H+ + Octadecenoate (n-C18:1) | periplasm | - | - | -